DEFA6: predicted functional interactions
Reactome functional interaction network. Organism: Homo sapiens.

- DEFA6 has a predicted functional interaction (classifier score) with DEFA3 (0.94), DEFA4 (0.94), DEFA5 (0.92), DEFB129 (0.89).